Reactions specific to the complex N-glycan synthesis pathway

Organism: Xenopus tropicalis
Source: Reactome R-XTR-975578

Inferred computationally, by protein orthology, from the curated human pathway; names of forms and residue numbers follow that pathway's proteins.

Part of: N-glycan antennae elongation in the medial/trans-Golgi

Steps, following the curated links (steps without a link are placed after those that make their inputs):

1. FUT8 transfers fucosyl group from GDP-Fuc to GlcNAc of NGP
GDP-Fuc + NGP -> GDP + NGP:1,6-GlcNAc
Compartment: Golgi lumen
Catalyst: FUT8 [Golgi membrane], glycoprotein 6-alpha-L-fucosyltransferase activity (EC 2.4.1.68)
Where:
  GDP-Fuc = GDP-beta-L-fucose(2-)
  NGP = N-glycan
References, PMID: 9949196, 10343104, 10814706
Follows, from another pathway: SLC35C1 transports GDP-Fuc from cytosol to Golgi lumen (in GDP-fucose biosynthesis)
Followed by: step 2

2. FUCA1 hydrolyses NGP:1,6-GlcNAc
NGP:1,6-GlcNAc + H2O -> NGP + L-fucose
Compartment: lysosomal lumen
Catalyst: FUCA1 tetramer, alpha-L-fucosidase activity (EC 3.2.1.51)
Where:
  L-fucose = L-fucopyranose
  FUCA1 tetramer = complex of 4 FUCA1
References, PMID: 10094192, 17175120

3. Trimming of mannoses on the alpha1,6 arm by MAN2A1
(GlcNAc)3 (Man)5 (Asn)1 -> 2 Man + (GlcNAc)3 (Man)3 (Asn)1
Compartment: Golgi lumen
Catalyst: MAN2:Zn2+ [Golgi membrane], mannosyl-oligosaccharide 1,3-1,6-alpha-mannosidase activity (EC 3.2.1.114)
Where:
  (GlcNAc)3 (Man)5 (Asn)1 = N(4)-{beta-D-GlcNAc-(1->2)-alpha-D-Man-(1->3)-[alpha-D-Man-(1->3)-[alpha-D-Man-(1->6)]-alpha-D-Man-(1->6)]-beta-D-Man-(1->4)-beta-D-GlcNAc-(1->4)-beta-D-GlcNAc}-Asn residue
  Man = D-mannopyranose
  (GlcNAc)3 (Man)3 (Asn)1 = N(4)-{beta-D-GlcNAc-(1->2)-alpha-D-Man-(1->3)-[alpha-D-Man-(1->6)]-beta-D-Man-(1->4)-beta-D-GlcNAc-(1->4)-beta-D-GlcNAc}-Asn residue
  MAN2:Zn2+ = any of MAN2A1:Zn2+, MAN2A2:Zn2+
  MAN2A1:Zn2+ = complex of MAN2A1, Zn2+
  MAN2A2:Zn2+ = complex of Zn2+, Ghost homologue of MAN2A2
References, PMID: 17466984, 16754854, 8524845
Followed by: step 4

4. Addition of a GlcNAc on the alpha 1,4 branch by MGAT2
(GlcNAc)3 (Man)3 (Asn)1 + UDP-GlcNAc -> (GlcNAc)4 (Man)3 (Asn)1 + UDP
Compartment: Golgi lumen
Catalyst: MGAT2 [Golgi membrane], alpha-1,6-mannosylglycoprotein 2-beta-N-acetylglucosaminyltransferase activity (EC 2.4.1.143)
Where:
  UDP-GlcNAc = UDP-N-acetyl-alpha-D-glucosamine(2-)
  (GlcNAc)4 (Man)3 (Asn)1 = N(4)-{beta-D-GlcNAc-(1->2)-alpha-D-Man-(1->3)-[beta-D-GlcNAc-(1->2)-alpha-D-Man-(1->6)]-beta-D-Man-(1->4)-beta-D-GlcNAcl-(1->4)-beta-D-GlcNAc}-Asn residue
References, PMID: 8808595, 12417412, 7635144

5. FUT3 transfers L-fucose to Gal1,3GlcNAc
GDP-Fuc + Gal1,3GlcNAc group -> GDP + Gal1,3Fuc1,4GlcNAc group
Compartment: Golgi lumen
Catalyst: Homologues of FUT3 [Golgi membrane], 3-galactosyl-N-acetylglucosaminide 4-alpha-L-fucosyltransferase activity (EC 2.4.1.65)
Where:
  Gal1,3GlcNAc group = beta-D-galactosyl-(1->3)-N-acetyl-D-glucosaminyl group
  Gal1,3Fuc1,4GlcNAc group = beta-D-galactosyl-(1->3)-[alpha-L-fucosyl-(1->4)]-N-acetyl-D-glucosaminyl group
  Homologues of FUT3 = any of fut6, FUT3, fut5, fut6.2, LOC100485897(1-361)
References, PMID: 7650030
Follows, from another pathway: SLC35C1 transports GDP-Fuc from cytosol to Golgi lumen (in GDP-fucose biosynthesis)

6. CHST10 transfers SO4(2-) from PAPS to GlcA-LacN on NCAM1
HNK1 carbohydrate + PAPS -> S-HNK1 carbohydrate + PAP
Compartment: Golgi lumen
Catalyst: CHST10 [Golgi membrane], HNK-1 sulfotransferase activity (EC 2.8.2)
Where:
  HNK1 carbohydrate = beta-D-glucopyranuronosyl-(1->3)-beta-D-galactopyranosyl-(1->4)-2-acetamido-2-deoxy-beta-D-glucopyranose(1-)
  PAPS = 3'-phosphonato-5'-adenylyl sulfate(4-)
  S-HNK1 carbohydrate = 3-O-sulfo-beta-D-glucuronosyl-(1->3)-beta-D-galactosyl-(1->4)-beta-D-glucosaminyl group
  PAP = adenosine 3',5'-bismonophosphate(4-)
References, PMID: 9478973, 10464296

Participating genes (10): LOC100485897, chst10, fuca1, fut3, fut5, fut6, fut6.2, fut8, man2a1, mgat2